NAALAD2
Organism: Homo sapiens

Predicted complexes listed under this subunit:
- FOLH1, NAALAD2 [hu.MAP3]
- FOLH1, NAALADL2, NAALAD2 [hu.MAP3]